# Nutrient uptake > nitrogen assimilation > ammonium assimilation > glutamate synthase activities > Fd-dependent glutamate synthase (Fd-GOGAT)

Organism: Pisum sativum
Source: MapMan bin assignment (PLAZA 5.0)

Genes assigned to this bin (1):
- Psat3g078160

Identifier: 25.1.4.2.1
Parent bin: Nutrient uptake > nitrogen assimilation > ammonium assimilation > glutamate synthase activities
